Organism: Eutrema salsugineum
Source: PlantRegMap
Method: promoter motif matches that lie in conserved elements or pass the FunTFBS conservation filter

Targets with a functional binding site (FunTFBS) (44):
Thhalv10000338m.g, Thhalv10001957m.g, Thhalv10002064m.g, Thhalv10003799m.g, Thhalv10003939m.g, Thhalv10004010m.g, Thhalv10004968m.g, Thhalv10005154m.g, Thhalv10006880m.g, Thhalv10007542m.g, Thhalv10007596m.g, Thhalv10007663m.g, Thhalv10008513m.g, Thhalv10011644m.g, Thhalv10011775m.g, Thhalv10011920m.g, Thhalv10012528m.g, Thhalv10013613m.g, Thhalv10014270m.g, Thhalv10014289m.g, Thhalv10014889m.g, Thhalv10015050m.g, Thhalv10015427m.g, Thhalv10015454m.g, Thhalv10015740m.g,
Thhalv10016109m.g, Thhalv10016285m.g, Thhalv10018538m.g, Thhalv10019115m.g, Thhalv10019384m.g, Thhalv10019743m.g, Thhalv10020088m.g, Thhalv10020643m.g, Thhalv10021584m.g, Thhalv10023093m.g, Thhalv10024227m.g, Thhalv10024464m.g, Thhalv10024922m.g, Thhalv10025468m.g, Thhalv10026596m.g, Thhalv10026723m.g, Thhalv10026887m.g, Thhalv10027760m.g, Thhalv10029064m.g

Targets with a motif in a conserved element (155):
Thhalv10025116m.g, Thhalv10019950m.g, Thhalv10004674m.g, Thhalv10015395m.g, Thhalv10017474m.g, Thhalv10008954m.g, Thhalv10012809m.g, Thhalv10003879m.g, Thhalv10004292m.g, Thhalv10022581m.g, Thhalv10009756m.g, Thhalv10023539m.g, Thhalv10015229m.g, Thhalv10009713m.g, Thhalv10001235m.g, Thhalv10003870m.g, Thhalv10017282m.g, Thhalv10000774m.g, Thhalv10002275m.g, Thhalv10021801m.g, Thhalv10026521m.g, Thhalv10006378m.g, Thhalv10023525m.g, Thhalv10015519m.g, Thhalv10020778m.g,
Thhalv10017394m.g, Thhalv10022505m.g, Thhalv10004906m.g, Thhalv10029472m.g, Thhalv10015071m.g, Thhalv10015675m.g, Thhalv10019201m.g, Thhalv10004321m.g, Thhalv10021810m.g, Thhalv10017027m.g, Thhalv10006789m.g, Thhalv10024285m.g, Thhalv10004265m.g, Thhalv10007444m.g, Thhalv10028645m.g, Thhalv10022161m.g, Thhalv10025007m.g, Thhalv10007761m.g, Thhalv10013481m.g, Thhalv10005259m.g, Thhalv10021922m.g, Thhalv10007865m.g, Thhalv10008894m.g, Thhalv10009159m.g, Thhalv10021142m.g,
Thhalv10009808m.g, Thhalv10008184m.g, Thhalv10022685m.g, Thhalv10025164m.g, Thhalv10018806m.g, Thhalv10001290m.g, Thhalv10017472m.g, Thhalv10012636m.g, Thhalv10024070m.g, Thhalv10015981m.g, Thhalv10018397m.g, Thhalv10004256m.g, Thhalv10001964m.g, Thhalv10000979m.g, Thhalv10018229m.g, Thhalv10028644m.g, Thhalv10004281m.g, Thhalv10017233m.g, Thhalv10027704m.g, Thhalv10005662m.g, Thhalv10011609m.g, Thhalv10017502m.g, Thhalv10020689m.g, Thhalv10010301m.g, Thhalv10029014m.g,
Thhalv10026976m.g, Thhalv10027627m.g, Thhalv10011443m.g, Thhalv10020611m.g, Thhalv10017869m.g, Thhalv10024238m.g, Thhalv10022415m.g, Thhalv10003782m.g, Thhalv10010397m.g, Thhalv10017393m.g, Thhalv10000981m.g, Thhalv10001702m.g, Thhalv10004337m.g, Thhalv10019378m.g, Thhalv10008854m.g, Thhalv10010433m.g, Thhalv10008550m.g, Thhalv10002843m.g, Thhalv10018888m.g, Thhalv10014596m.g, Thhalv10021970m.g, Thhalv10004167m.g, Thhalv10004496m.g, Thhalv10019145m.g, Thhalv10007025m.g,
Thhalv10025847m.g, Thhalv10020845m.g, Thhalv10018206m.g, Thhalv10022246m.g, Thhalv10016982m.g, Thhalv10028364m.g, Thhalv10026395m.g, Thhalv10001198m.g, Thhalv10028927m.g, Thhalv10011834m.g, Thhalv10024563m.g, Thhalv10018373m.g, Thhalv10015577m.g, Thhalv10007061m.g, Thhalv10008786m.g, Thhalv10028641m.g, Thhalv10001477m.g, Thhalv10028757m.g, Thhalv10025387m.g, Thhalv10017467m.g, Thhalv10003396m.g, Thhalv10014021m.g, Thhalv10025825m.g, Thhalv10025308m.g, Thhalv10015147m.g,
Thhalv10016095m.g, Thhalv10005068m.g, Thhalv10015228m.g, Thhalv10025993m.g, Thhalv10008083m.g, Thhalv10027319m.g, Thhalv10028700m.g, Thhalv10019600m.g, Thhalv10013699m.g, Thhalv10014276m.g, Thhalv10029049m.g, Thhalv10009004m.g, Thhalv10028350m.g, Thhalv10009619m.g, Thhalv10004999m.g, Thhalv10028926m.g, Thhalv10008055m.g, Thhalv10025761m.g, Thhalv10006186m.g, Thhalv10012598m.g, Thhalv10027315m.g, Thhalv10011760m.g, Thhalv10018370m.g, Thhalv10007769m.g, Thhalv10003527m.g,
Thhalv10012411m.g, Thhalv10013262m.g, Thhalv10010622m.g, Thhalv10016398m.g, Thhalv10004138m.g

Regulon: Thhalv10027405m.g targets
